Deubiquitination

Organism: Gallus gallus
Source: Reactome R-GGA-5688426; GO: protein deubiquitination (GO:0016579)

Inferred computationally, by protein orthology, from the curated human pathway; names of forms and residue numbers follow that pathway's proteins.

Part of: Post-translational protein modification
Child pathways:
- Metalloprotease DUBs
- Josephin domain DUBs
- Ub-specific processing proteases
- UCH proteinases
- Ovarian tumor domain proteases

Evidence (PubMed): 19243136, 15571815, 20418328, 9034192, 23845989, 23219552, 22201797, 23463011, 16325574, 12944365, 20074029, 3025210

Participating genes (sub-pathways included) (187): A0A8V0YH91, A0A8V0YLZ9, ABRAXAS2, ACTG1L, ACTL6A, ACTR5, ACTR8, ADRB2, ADRM1, APC, AR, ATXN3, ATXN7, AXIN1, AXIN2, BABAM1, BAP1, BARD1, BECN1, BIRC2, BRCA1, BRCC3, BRE, CCNA1, CCNA2, CCP110, CDC25A, CDK1, CFTR, CLSPN, CYLD, ChALK5, DDB2, EP300, ESR1, FAM175A, FKBP8, FOXO4, H2A2BL, H2AC32, H2B-I, H2B-V, H2B-VII, H2B-VIII, H2BK1, HGS, HIF1A, HIST1H2B5L, IDE, IFIH1, IKBKG, INO80, INO80B, INO80C, INO80D, JOSD1, KAT2A, KAT2B, LOC107051449, LOC121108244, LOC769000, MAP3K7, MAT2B, MCRS1, MDM2, MDM4, MUL1, MYC, MYSM1, NEDD8, NFRKB, NLRP3, OTUB1, OTUD3, OTUD7A, OTUD7B, POLB, PSMA1, PSMA2, PSMA5, PSMA6, PSMA7, PSMB1, PSMB4, PSMC1, PSMC3, PSMC5, PSMC6, PSMD1, PSMD11, PSMD12, PSMD13, PSMD14, PSMD2, PSMD3, PSMD6, PSMD7, PSMD8, PTEN, PTRH2, RAD23A, RAD23B, RCJMB04_28m8, RCJMB04_2j13, RCJMB04_30l16, RCJMB04_6b22, RCJMB04_7c2, RHOA, RHOT1, RNF123, RNF146, RPS27A, RUVBL1, SENP8, SIAH2, SKP2, SMAD1, SMAD2, SMAD3, SMAD4, SMAD7, SMURF2, STAM, STAM2, STAMBP, STAMBPL1, SUDS3, TAB1, TADA2B, TADA3, TAF10, TAF9, TNFAIP3, TNIP1, TNIP2, TNIP3, TNKS, TNKS2, TOMM20, TOMM70, TRAF2, TRAF3, TRAF6, TRRAP, UBA52, UBE2D1, UCHL1, UCHL3, UCHL5, UFD1, UIMC1, USP10, USP12, USP13, USP14, USP15, USP19, USP2, USP24, USP28, USP3, USP30, USP33, USP34, USP37, USP4, USP41, USP42, USP44, USP47, USP48, USP49, USP5, USP7, USP8, USP9, VCP, VCPIP1, VDAC1, VDAC2, VDAC3, WDR20, WDR48, YOD1, YY2, ZRANB1, cpsmb7